A KEGG organism pathway
Organism: Neisseria animalis (Prokaryotes > Bacteria > Betaproteobacteria > Neisseria)
Genes are placed on KEGG's reference pathway by orthology. The organism may not use every step.

## Reaction sequence 1 (genes listed for only part of it)
1) UDP-N-acetyl-alpha-D-glucosamine => UDP-3-O-(3-hydroxytetradecanoyl)-N-acetylglucosamine. (3R)-3-Hydroxytetradecanoyl-[acyl-carrier protein] + UDP-N-acetyl-alpha-D-glucosamine <=> Acyl-carrier protein + UDP-3-O-(3-hydroxytetradecanoyl)-N-acetylglucosamine (R04567, EC 2.3.1.129). Catalysed by UDP-N-acetylglucosamine acyltransferase: D0T90_03960.
2) UDP-3-O-(3-hydroxytetradecanoyl)-N-acetylglucosamine => UDP-3-O-(3-hydroxytetradecanoyl)-D-glucosamine. UDP-3-O-(3-hydroxytetradecanoyl)-N-acetylglucosamine + H2O <=> UDP-3-O-(3-hydroxytetradecanoyl)-D-glucosamine + Acetate (R04587, EC 3.5.1.108). Catalysed by UDP-3-O-[3-hydroxymyristoyl] N-acetylglucosamine deacetylase: D0T90_04780.
3) UDP-3-O-(3-hydroxytetradecanoyl)-D-glucosamine => UDP-2,3-bis(3-hydroxytetradecanoyl)glucosamine. UDP-3-O-(3-hydroxytetradecanoyl)-D-glucosamine + (3R)-3-Hydroxytetradecanoyl-[acyl-carrier protein] <=> UDP-2,3-bis(3-hydroxytetradecanoyl)glucosamine + Acyl-carrier protein (R04550, EC 2.3.1.191). Catalysed by UDP-3-O-[3-hydroxymyristoyl] glucosamine N-acyltransferase: lpxD (D0T90_03975).
4) UDP-2,3-bis(3-hydroxytetradecanoyl)glucosamine => Lipid X. UDP-2,3-bis(3-hydroxytetradecanoyl)glucosamine + H2O <=> UMP + Lipid X (R04549, EC 3.6.1.54). Catalysed by UDP-2,3-diacylglucosamine hydrolase: lpxH (D0T90_06605).
5) UDP-2,3-bis(3-hydroxytetradecanoyl)glucosamine + Lipid X => Lipid A disaccharide. UDP-2,3-bis(3-hydroxytetradecanoyl)glucosamine + Lipid X <=> UDP + Lipid A disaccharide (R04606, EC 2.4.1.182). Catalysed by lipid-A-disaccharide synthase: D0T90_03940.
6) Lipid A disaccharide => 2,3,2'3'-Tetrakis(3-hydroxytetradecanoyl)-D-glucosaminyl-1,6-beta-D-glucosamine 1,4'-bisphosphate. ATP + Lipid A disaccharide <=> ADP + 2,3,2'3'-Tetrakis(3-hydroxytetradecanoyl)-D-glucosaminyl-1,6-beta-D-glucosamine 1,4'-bisphosphate (R04657, EC 2.7.1.130). Catalysed by tetraacyldisaccharide 4'-kinase: D0T90_08295.
7) 2,3,2'3'-Tetrakis(3-hydroxytetradecanoyl)-D-glucosaminyl-1,6-beta-D-glucosamine 1,4'-bisphosphate => 3-Deoxy-D-manno-octulosonyl-lipid IV(A). 2,3,2'3'-Tetrakis(3-hydroxytetradecanoyl)-D-glucosaminyl-1,6-beta-D-glucosamine 1,4'-bisphosphate + CMP-3-deoxy-D-manno-octulosonate <=> 3-Deoxy-D-manno-octulosonyl-lipid IV(A) + CMP (R04658, EC 2.4.99.12). Catalysed by 3-deoxy-D-manno-octulosonic-acid transferase: D0T90_05855.
8) 3-Deoxy-D-manno-octulosonyl-lipid IV(A) => KDO2-lipid IVA. 3-Deoxy-D-manno-octulosonyl-lipid IV(A) + CMP-3-deoxy-D-manno-octulosonate <=> KDO2-lipid IVA + CMP (R05074, EC 2.4.99.13). Catalysed by 3-deoxy-D-manno-octulosonic-acid transferase: D0T90_05855.
9) KDO2-lipid IVA => Lauroyl-KDO2-lipid IV(A). Dodecanoyl-[acyl-carrier protein] + KDO2-lipid IVA <=> Lauroyl-KDO2-lipid IV(A) + Acyl-carrier protein (R05146, EC 2.3.1.241). Catalysed by Kdo2-lipid IVA lauroyltransferase/acyltransferase: D0T90_07770.
10) Lauroyl-KDO2-lipid IV(A) => KDO2-lipid A. Reaction R05075. No gene is listed for this step.

## Further reactions
- Octadecanoyl-[acyl-carrier protein] + H. pylori KDO2-lipid IVA <=> Stearoyl-KDO2-lipid IVA + Acyl-carrier protein (R12193, EC 2.3.1.-). Catalysed by Kdo2-lipid IVA lauroyltransferase/acyltransferase: D0T90_07770.
- 3-Deoxy-D-manno-octulosonyl-lipid IV(A) + CMP-3-deoxy-D-manno-octulosonate <=> Di[3-deoxy-D-manno-octulosonyl]-lipid IV(A) + CMP (R06285, EC 2.4.99.13). Catalysed by 3-deoxy-D-manno-octulosonic-acid transferase: D0T90_05855.

## Other genes on the map
- D0T90_02920: lipid
- waaC (D0T90_04755): lipopolysaccharide heptosyltransferase I [K02841; EC 2.4.99.23]
- waaF (D0T90_07955): lipopolysaccharide heptosyltransferase II [K02843; EC 2.4.99.24]
- rfaQ (D0T90_07400): putative lipopolysaccharide heptosyltransferase III [K02849; EC 2.4.99.25]

This pathway is Lipopolysaccharide biosynthesis - Neisseria animalis.
KEGG pathway naq00540
Class: Metabolism > Glycan biosynthesis and metabolism

Lipopolysaccharide (LPS) is the major component of the outer membrane of Gram-negative bacteria consisting of three domains: a hydrophobic anchor called lipid A, a non-repeating core oligosaccharide (OS) and a repetitive glycan polymer called O-antigen or O-polysaccharide (O-PS). The enzymes for the biosynthesis of lipid A are well conserved among Gram-negative bacterial species. The core OS connecting lipid A with O-antigen is divided into inner and outer parts. Five core types, K-12 and R1-R4, are identified in Escherichia coli, with the common inner part composed of Kdo (ketodeoxyoctulosonic acid) and Hep (heptose) residues and the outer part made of various sugar residues. O-antigen is the most variable part used for serotyping of pathogenic Escherichia coli, where about 170 types are known. All three domains are involved in toxicity, pathogenicity, antimicrobial resistance and other activities.
